A KEGG organism pathway
Organism: Sphingobium fuliginis KK22 (Prokaryotes > Bacteria > Alphaproteobacteria > Sphingobium)
The steps and any description are KEGG's general ones. This genome's genes are matched to them by orthology.

[Reaction sequence 1]
(1) L-Tyrosine <=> 3-(4-Hydroxyphenyl)pyruvate. L-Tyrosine + 2-Oxoglutarate <=> 3-(4-Hydroxyphenyl)pyruvate + L-Glutamate (R00734, EC 2.6.1.1, 2.6.1.9). Catalysed by aspartate aminotransferase: H5V43_16245; histidinol-phosphate aminotransferase: H5V43_09510, H5V43_09515, H5V43_13255.
(2) 3-(4-Hydroxyphenyl)pyruvate => Homogentisate. 3-(4-Hydroxyphenyl)pyruvate + Oxygen <=> Homogentisate + CO2 (R02521, EC 1.13.11.27). Catalysed by 4-hydroxyphenylpyruvate dioxygenase: hppD (H5V43_16525).
(3) Homogentisate => 4-Maleylacetoacetate. Homogentisate + Oxygen <=> 4-Maleylacetoacetate (R02519, EC 1.13.11.5). Catalysed by homogentisate 1,2-dioxygenase: H5V43_20430.
(4) 4-Maleylacetoacetate <=> 4-Fumarylacetoacetate (R03181, EC 5.2.1.2). Catalysed by maleylacetoacetate isomerase: maiA (H5V43_20420).
(5) 4-Fumarylacetoacetate => Acetoacetate + Fumarate. Acetoacetate + Fumarate <=> 4-Fumarylacetoacetate + H2O (R01364, EC 3.7.1.2). Catalysed by fumarylacetoacetase: fahA (H5V43_20425).

[Further reactions]
  Tyramine => 4-Hydroxyphenylacetaldehyde. Tyramine + H2O + Oxygen <=> 4-Hydroxyphenylacetaldehyde + Ammonia + Hydrogen peroxide (R02382, EC 1.4.3.4, 1.4.3.-). Catalysed by monoamine oxidase: H5V43_20225, H5V43_20500; tyramine oxidase subunit A: H5V43_21585; tyramine oxidase subunit B: H5V43_21595.
  2,5-Dihydroxybenzoate => Maleylpyruvate. 2,5-Dihydroxybenzoate + Oxygen <=> Maleylpyruvate (R02656, EC 1.13.11.4). Catalysed by gentisate 1,2-dioxygenase: H5V43_17535.
  3-Fumarylpyruvate => Pyruvate + Fumarate. 3-Fumarylpyruvate + H2O <=> Fumarate + Pyruvate (R01085, EC 3.7.1.20). Catalysed by fumarylpyruvate hydrolase: H5V43_20690.
  4-Hydroxyphenylacetaldehyde => 4-Hydroxyphenylethanol. 4-Hydroxyphenylethanol + NAD+ <=> 4-Hydroxyphenylacetaldehyde + NADH + H+ (R04304, EC 1.1.1.90). Catalysed by aryl-alcohol dehydrogenase: H5V43_22615.
  2-Hydroxyhepta-2,4-dienedioate => 2,4-Dihydroxyhept-2-enedioate. 2-Hydroxyhepta-2,4-dienedioate + H2O <=> 2,4-Dihydroxyhept-2-enedioate (R06897, EC 4.2.1.-). Catalysed by 2-oxo-hept-3-ene-1,7-dioate hydratase: hpaH (H5V43_22185).
  2,4-Dihydroxyhept-2-enedioate => Succinate semialdehyde. Succinate semialdehyde + Pyruvate <=> 2,4-Dihydroxyhept-2-enedioate (R01647, EC 4.1.2.52). Catalysed by 4-hydroxy-2-oxoheptanedioate aldolase: H5V43_01025, H5V43_17365, H5V43_22180.
  Succinate semialdehyde => Succinate. Succinate semialdehyde + NAD+ + H2O <=> Succinate + NADH + H+ (R00713, EC 1.2.1.16). Catalysed by succinate-semialdehyde dehydrogenase / glutarate-semialdehyde dehydrogenase: H5V43_03320, H5V43_10955, H5V43_17210, H5V43_17445, H5V43_19475, H5V43_22240.
  Succinate semialdehyde => Succinate. Succinate semialdehyde + NADP+ + H2O <=> Succinate + NADPH + H+ (R00714, EC 1.2.1.16, 1.2.1.79). Catalysed by succinate-semialdehyde dehydrogenase / glutarate-semialdehyde dehydrogenase: H5V43_03320, H5V43_10955, H5V43_17210, H5V43_17445, H5V43_19475, H5V43_22240.
  2-Oxohept-3-enedioate => 2,4-Dihydroxyhept-2-enedioate. 2-Oxohept-3-enedioate + H2O <=> 2,4-Dihydroxyhept-2-enedioate (R04132, EC 4.2.1.-). Catalysed by 2-oxo-hept-3-ene-1,7-dioate hydratase: hpaH.
  Dopamine => 3,4-Dihydroxyphenylacetaldehyde. Dopamine + H2O + Oxygen <=> 3,4-Dihydroxyphenylacetaldehyde + Ammonia + Hydrogen peroxide (R04300, EC 1.4.3.4, 1.4.3.-). Catalysed by monoamine oxidase: H5V43_20225, H5V43_20500; tyramine oxidase subunit A: H5V43_21585; tyramine oxidase subunit B: H5V43_21595.
  3-Methoxytyramine => 3-Methoxy-4-hydroxyphenylacetaldehyde. 3-Methoxytyramine + H2O + Oxygen <=> 3-Methoxy-4-hydroxyphenylacetaldehyde + Hydrogen peroxide + Ammonia (R04890, EC 1.4.3.4). Catalysed by monoamine oxidase: H5V43_20225, H5V43_20500.
  L-Noradrenaline => 3,4-Dihydroxymandelaldehyde. L-Noradrenaline + H2O + Oxygen <=> 3,4-Dihydroxymandelaldehyde + Ammonia + Hydrogen peroxide (R02532, EC 1.4.3.4). Catalysed by monoamine oxidase: H5V43_20225, H5V43_20500.
  L-Normetanephrine => 3-Methoxy-4-hydroxyphenylglycolaldehyde. L-Normetanephrine + H2O + Oxygen <=> 3-Methoxy-4-hydroxyphenylglycolaldehyde + Ammonia + Hydrogen peroxide (R04893, EC 1.4.3.4). Catalysed by monoamine oxidase: H5V43_20225, H5V43_20500.
  L-Adrenaline => 3,4-Dihydroxymandelaldehyde. L-Adrenaline + H2O + Oxygen <=> 3,4-Dihydroxymandelaldehyde + Methylamine + Hydrogen peroxide (R02919, EC 1.4.3.4). Catalysed by monoamine oxidase: H5V43_20225, H5V43_20500.
  L-Metanephrine => 3-Methoxy-4-hydroxyphenylglycolaldehyde. L-Metanephrine + H2O + Oxygen <=> 3-Methoxy-4-hydroxyphenylglycolaldehyde + Hydrogen peroxide + Methylamine (R04894, EC 1.4.3.4). Catalysed by monoamine oxidase: H5V43_20225, H5V43_20500.
  3,4-Dihydroxyphenylethyleneglycol <=> 3,4-Dihydroxymandelaldehyde. 3,4-Dihydroxyphenylethyleneglycol + NAD+ <=> 3,4-Dihydroxymandelaldehyde + NADH + H+ (R04880, EC 1.1.1.1). Catalysed by S-(hydroxymethyl)glutathione dehydrogenase / alcohol dehydrogenase: H5V43_09165, H5V43_18480; alcohol dehydrogenase, propanol-preferring: H5V43_03225, H5V43_03325, adhP (H5V43_22680).

Name of this pathway: Tyrosine metabolism - Sphingobium fuliginis KK22
KEGG pathway sbar00350
Class: Metabolism > Amino acid metabolism
